Starch and sucrose metabolism in Phormidium nigroviride PCC 7112
Subsystem of KBase model GCF_000317475.1, a genome-scale metabolic model of Phormidium nigroviride PCC 7112. It holds 8 reactions and 7 genes.
The model file names no subsystems; reactions are grouped by the subsystem or pathway that their identifiers have in BiGG, VMH, KEGG or MetaCyc, so a group may be only a fragment of its pathway.

1. maltose glucohydrolase, EC 3.2.1.20
   H2O + Maltose => 2 D-Glucose  (cytosol)
   Genes: OSC7112_RS12860

2. Amylomaltase (maltotetraose), EC 2.4.1.25, 2.4.1.8, 3.2.1.20
   Maltose + Maltotetraose <=> D-Glucose + Maltopentaose  (cytosol)
   Genes: OSC7112_RS03145

3. Amylomaltase (maltopentaose), EC 2.4.1.25, 2.4.1.8, 3.2.1.20
   Maltose + Maltopentaose <=> D-Glucose + Maltohexaose  (cytosol)
   Genes: OSC7112_RS03145

4. Amylomaltase (maltotriose), EC 2.4.1.25, 2.4.1.8, 3.2.1.20
   Maltose + Amylotriose <=> D-Glucose + Maltotetraose  (cytosol)
   Genes: OSC7112_RS03145

5. Maltose alpha-D-glucosylmutase, EC 5.4.99.16
   Maltose <=> TRHL  (cytosol)
   Genes: OSC7112_RS19595 and OSC7112_RS25735

6. ATP:alpha-D-glucose-1-phosphate adenylyltransferase, EC 2.7.7.27
   ATP + Glucose-1-phosphate <=> PPi + ADPglucose  (cytosol)
   Genes: OSC7112_RS12395

7. beta-D-Glucose 1-phosphate 1,6-phosphomutase, EC 5.4.2.6
   beta-D-Glucose 1-phosphate <=> beta-D-Glucose 6-phosphate  (cytosol)
   Genes: OSC7112_RS06075

8. CTP:alpha-D-glucose-1-phosphate cytidylyltransferase, EC 2.7.7.33
   CTP + Glucose-1-phosphate <=> PPi + CDP-glucose  (cytosol)
   Genes: OSC7112_RS14305

Genes: OSC7112_RS12860, OSC7112_RS03145, OSC7112_RS19595, OSC7112_RS25735, OSC7112_RS12395, OSC7112_RS06075, OSC7112_RS14305